# ITGAL-ITGB2 signalling
Organism: Danio rerio
Source: CellChatDB

Ligand -> receptor pairs (+ joins subunits):
1. ITGAL_ITGB2 -> cd226 (cell-cell contact; KEGG: mmu04514)
2. ITGAL_ITGB2L -> cd226 (cell-cell contact; KEGG: mmu04514)

Ligand-side genes: ITGAL_ITGB2; ITGAL_ITGB2L
Receptor genes: cd226